Organism: Cellulomonas aerilata. Proteins placed by automatic annotation (unreviewed entries).

Member: purine-nucleoside phosphorylase (EC 2.4.2.1). Genes: CAE01nite_24710 (A0A512DE40)
  a purine 2'-deoxy-D-ribonucleoside + phosphate = a purine nucleobase + 2-deoxy-alpha-D-ribose 1-phosphate [RHEA:36431]

Pathway: purine nucleoside salvage (purine metabolism) in Cellulomonas aerilata.
